# RNA processing > RNA modification > mRNA polyadenylation > Cleavage and Polyadenylation Specificity Factor (CPSF) complex > component Symplekin/Pta1

Organism: Zea mays
Source: MapMan bin assignment (MapMan store resource 537)

Genes assigned to this bin (2):
- LOC103633605 (symplekin)
- LOC103651305 (uncharacterized LOC103651305)

Identifier: 16.2.2.2.9
Parent bin: RNA processing > RNA modification > mRNA polyadenylation > Cleavage and Polyadenylation Specificity Factor (CPSF) complex
